Lacto-N-neotetraose biosynthesis in Paraburkholderia megapolitana

Class: Glycan metabolism. Proteins placed by automatic annotation (unreviewed entries).

Other members. Genes: SAMN05192543_107304 (A0A1I3RNZ1)
